Organism: Amborella trichopoda
Source: MapMan bin assignment (PLAZA 5.0)

Genes assigned to this bin (6):
ATR0618G021, ATR0618G134, ATR0618G337, ATR0626G249, ATR0680G278, ATR0767G237

MapMan bin: Solute transport > carrier-mediated transport > MFS superfamily > phosphate transporter (PHT4)
Identifier: 24.2.2.7
Parent bin: Solute transport > carrier-mediated transport > MFS superfamily
